1-deoxy-D-xylulose 5-phosphate biosynthesis in Heliorestis acidaminivorans

Class: Metabolic intermediate biosynthesis. Proteins placed by automatic annotation (unreviewed entries).

Sub-pathway: 1-deoxy-D-xylulose 5-phosphate from D-glyceraldehyde 3-phosphate and pyruvate
Step 1 of 1: 1-deoxy-D-xylulose-5-phosphate synthase (EC 2.2.1.7). Genes: dxs (F9B85_11695, A0A6I0EYG0)
  D-glyceraldehyde 3-phosphate + pyruvate + H(+) = 1-deoxy-D-xylulose 5-phosphate + CO2 [RHEA:12605]
